Organism: Zoysia japonica ssp. nagirizaki
Source: MapMan bin assignment (PLAZA 5.0)

Genes assigned to this bin (1):
- Zjn_sc00034.1.g05890.1.sm.mk

MapMan bin: Coenzyme metabolism > iron-sulfur cluster assembly machinery > plastidial SUF system > transfer phase > redox-dependent regulator (BolA2)
Identifier: 7.11.1.2.6
Parent bin: Coenzyme metabolism > iron-sulfur cluster assembly machinery > plastidial SUF system > transfer phase
